A KEGG organism pathway
Organism: Aotus nancymaae (Ma's night monkey) (Eukaryotes > Animals > Mammals > Primates)
The steps and any description are KEGG's general ones. This genome's genes are matched to them by orthology.

[Interactions and regulation (reference wiring, genes placed by orthology)]
Ethanol inhibits GRIN1 group (GRIN1, GRIN2A, GRIN2B, GRIN2C, GRIN2D, GRIN3A, GRIN3B).
HDAC1 group (HDAC1, HDAC2, HDAC3, HDAC5, HDAC4, HDAC6, HDAC7, HDAC8, HDAC9, HDAC10, HDAC11) binds the complex of 105706810 [H2A] group (105706810 [H2A], 105719963 [H2A], 105721502 [H2A], 105721504 [H2A], 105731117 [H2A], 110567348 [H2A], 110567865 [H2A], 110568402 [H2A]) + 105716839 [H2B] group (105716839 [H2B], 105721497 [H2B], 105721505 [H2B], 105721508 [H2B], 105721509 [H2B], 105726406 [H2B], 105726423 [H2B], 105726424 [H2B], 105731118 [H2B], 135268163 [H2B], 135268168 [H2B]).
Dopamine activates DRD2 and DRD1.
DRD2 activates GNAI1 group (GNAI1, GNAI2, GNAI3, GNAO1, GNB1, GNB2, GNB5, GNG3, GNG4, GNG5, GNG8, GNG10, GNG11, GNG12, GNG13, GNGT1, GNGT2, 110567674 [GNG5], 105712010 [GNG10]).
GNAI1 group activates ADCY5.
ADCY5 activates 3',5'-Cyclic AMP.
3',5'-Cyclic AMP activates PRKACB group (PRKACB, PRKACG, PRKACA, 105718960 [PKA], 105731947 [PKA]).
PRKACB group activates CREB1 group (CREB1, ATF2, ATF4, CREB3L3, CREB3L1, CREB3, CREB3L2, CREB3L4, CREB5, ATF6B) by phosphorylation.
CREB1 group induces expression of CRH, NPY and BDNF.
BDNF activates NTRK2.
DRD1 activates 105727565 [GNAS]/105727567 [GNAS].
105727565 [GNAS]/105727567 [GNAS] activates ADCY5.
Ethanol inhibits SLC29A1/SLC29A3/SLC29A2.
Adenosine activates ADORA2A/ADORA2B.
ADORA2A/ADORA2B activates 105727565 [GNAS]/105727567 [GNAS].
SOS1/SOS2 activates HRAS group (HRAS, KRAS, NRAS, 105730743 [NRAS]).
HRAS group activates ARAF/BRAF/RAF1.
ARAF/BRAF/RAF1 activates MAP2K1 by phosphorylation.
MAP2K1 activates MAPK3/MAPK1 by phosphorylation.
MAPK3/MAPK1 indirectly induces expression of PDYN.
CALML3 group (CALML3, CALML5, CALM3, CALML4, CALM1, CALML6, CALM2) activates CAMKK1/CAMKK2 and HRAS group.
MAPK3/MAPK1 indirectly activates CREB1 group.
CREB1 group induces expression of FOSB.
CAMKK1/CAMKK2 activates CAMK4.
CAMK4 activates CREB1 group by phosphorylation.
PKIA inhibits PRKACB group.
PRKACB group activates PPP1R1B and GRIN1 group by phosphorylation.
PPP1R1B inhibits PPP1CA group (PPP1CA, PPP1CC, PPP1CB, 105724343 [PPP1C]).
PPP1CA group inhibits GRIN1 group by dephosphorylation.

[Genes]
MAOA (105714241): amine oxidase [flavin-containing] A [K00274; EC 1.4.3.4]
MAOB (105714277): amine oxidase [flavin-containing] B isoform X1 [K00274; EC 1.4.3.4]
TH (105719891): tyrosine 3-monooxygenase [K00501; EC 1.14.16.2]
CAMKK1 (105714405): calcium/calmodulin-dependent protein kinase kinase 1 [K00908; EC 2.7.11.17]
DDC (105721740): aromatic-L-amino-acid decarboxylase [K01593; EC 4.1.1.28, 4.1.1.105]
CALML3 (105710857): calmodulin-like protein 3 [K02183]
CALML5 (105710863): calmodulin-like protein 5 [K02183]
CALM3 (105713083): calmodulin-3 [K02183]
CALML4 (105716601): LOW QUALITY PROTEIN: calmodulin-like protein 4 [K02183]
CALM1 (105717755): calmodulin-1 [K02183]
CALML6 (105727773): calmodulin-like protein 6 isoform X1 [K02183]
CALM2 (105731825): calmodulin-2 [K02183]
HRAS (105719851): (RefSeq) GTPase HRas [K02833]
SOS1 (105716110): son of sevenless [K03099]
SOS2 (105719931): son of sevenless [K03099]
DRD1 (105726800): dopamine receptor D1 [K04144]
DRD2 (105729718): dopamine receptor D2 [K04145]
ADORA2A (105718468): adenosine receptor A2a [K04266]
ADORA2B (110569112): adenosine receptor A2b [K04267]
PRKACB (105710314): cAMP-dependent protein kinase catalytic subunit beta isoform X1 [K04345; EC 2.7.11.11]
PRKACG (105718555): LOW QUALITY PROTEIN: cAMP-dependent protein kinase catalytic subunit gamma [K04345; EC 2.7.11.11]
105718960: protein kinase A [K04345; EC 2.7.11.11]
PRKACA (105720944): cAMP-dependent protein kinase catalytic subunit alpha isoform X1 [K04345; EC 2.7.11.11]
105731947: protein kinase A [K04345; EC 2.7.11.11]
GNG12 (105710373): guanine nucleotide-binding protein G(I)/G(S)/G(O) subunit gamma-12 [K04347]
BDNF (105717219): brain-derived neurotrophic factor [K04355]
NTRK2 (105730737): neurotrophic tyrosine kinase receptor type 2 [K04360; EC 2.7.10.1]
GRB2 (105718128): (RefSeq) growth factor receptor-bound protein 2 [K04364]
BRAF (105713739): B-Raf proto-oncogene serine/threonine-protein kinase [K04365; EC 2.7.11.1]
RAF1 (105730825): RAF proto-oncogene serine/threonine-protein kinase [K04366; EC 2.7.11.1]
MAP2K1 (105718717): mitogen-activated protein kinase kinase 1 [K04368; EC 2.7.12.2]
MAPK3 (105725499): mitogen-activated protein kinase 1/3 [K04371; EC 2.7.11.24]
MAPK1 (105726903): mitogen-activated protein kinase 1/3 [K04371; EC 2.7.11.24]
ATF4 (105721811): cyclic AMP-dependent transcription factor ATF-4 [K04374]
ATF2 (105730599): cyclic AMP-dependent transcription factor ATF-2 [K04450]
GNAO1 (105714057): guanine nucleotide-binding protein G(o) subunit alpha [K04534]
GNB1 (105727783): guanine nucleotide-binding protein G(I)/G(S)/G(T) subunit beta-1 [K04536]
GNB2 (105732582): guanine nucleotide-binding protein G(I)/G(S)/G(T) subunit beta-2 [K04537]
GNB5 (105710008): guanine nucleotide-binding protein subunit beta-5 [K04539]
GNG3 (105718654): guanine nucleotide-binding protein G(I)/G(S)/G(O) subunit gamma-3 [K04540]
GNG4 (105722390): guanine nucleotide-binding protein G(I)/G(S)/G(O) subunit gamma-4 [K04541]
GNG5 (105710285): guanine nucleotide-binding protein G(I)/G(S)/G(O) subunit gamma-5 [K04542]
110567674: guanine nucleotide-binding protein G(I)/G(S)/G(O) subunit gamma-5-like [K04542]
GNG8 (110567822): guanine nucleotide-binding protein G(I)/G(S)/G(O) subunit gamma-8 [K04544]
105712010: guanine nucleotide-binding protein G(I)/G(S)/G(O) subunit gamma-10 [K04545]
GNG10 (110568560): guanine nucleotide-binding protein G(I)/G(S)/G(O) subunit gamma-10 [K04545]
GNG11 (105716208): guanine nucleotide-binding protein G(I)/G(S)/G(O) subunit gamma-11 [K04546]
GNG13 (110569179): guanine nucleotide-binding protein G(I)/G(S)/G(O) subunit gamma-13 [K04547]
GNGT1 (105716209): guanine nucleotide-binding protein G(T) subunit gamma-T1 [K04548]
GNGT2 (105716951): guanine nucleotide-binding protein G(I)/G(S)/G(O) subunit gamma-T2 [K04549]
GNAI1 (105726943): guanine nucleotide-binding protein G(i) subunit alpha [K04630]
GNAI2 (105727720): guanine nucleotide-binding protein G(i) subunit alpha [K04630]
GNAI3 (105727858): guanine nucleotide-binding protein G(i) subunit alpha [K04630]
105727565: guanine nucleotide-binding protein G(s) subunit alpha [K04632]
105727567: guanine nucleotide-binding protein G(s) subunit alpha [K04632]
SLC6A3 (105732957): (RefSeq) sodium-dependent dopamine transporter [K05036]
GRIN1 (105712228): glutamate receptor ionotropic, NMDA 1 [K05208]
GRIN2A (105714343): glutamate receptor ionotropic, NMDA 2A [K05209]
GRIN2B (105713863): glutamate receptor ionotropic, NMDA 2B [K05210]
GRIN2C (105718145): glutamate receptor ionotropic, NMDA 2C [K05211]
GRIN2D (105713004): glutamate receptor ionotropic, NMDA 2D [K05212]
GRIN3A (105727319): glutamate receptor ionotropic, NMDA 3A [K05213]
GRIN3B (105705872): glutamate receptor ionotropic, NMDA 3B [K05214]
NPY (105713920): neuropeptide Y [K05232]
CRH (105724853): corticotropin-releasing hormone [K05256]
CAMK4 (105731963): calcium/calmodulin-dependent protein kinase IV [K05869; EC 2.7.11.17]
CREB1 (105712804): cyclic AMP-responsive element-binding protein 1 [K05870]
HDAC1 (105709086): histone deacetylase 1/2 [K06067; EC 3.5.1.98]
HDAC2 (105722715): histone deacetylase 1/2 [K06067; EC 3.5.1.98]
PPP1CA (105717609): serine/threonine-protein phosphatase PP1-alpha catalytic subunit [K06269; EC 3.1.3.16]
105724343: serine\/threonine-protein phosphatase PP1-gamma catalytic subunit-like [K06269; EC 3.1.3.16]
PPP1CC (105728614): serine/threonine-protein phosphatase PP1-gamma catalytic subunit [K06269; EC 3.1.3.16]
PPP1CB (105733161): serine/threonine-protein phosphatase PP1-beta catalytic subunit [K06269; EC 3.1.3.16]
SHC1 (105733700): SHC-transforming protein 1 [K06279]
CAMKK2 (105728810): calcium/calmodulin-dependent protein kinase kinase 2 [K07359; EC 2.7.11.17]
KRAS (105720562): (RefSeq) GTPase KRas isoform X1 [K07827]
NRAS (105727008): (RefSeq) GTPase NRas isoform X1 [K07828]
105730743: GTPase HRas-like [K07828]
ADCY5 (105733651): adenylate cyclase type 5 isoform X2 [K08045; EC 4.6.1.1]
SLC18A1 (105705449): (RefSeq) chromaffin granule amine transporter [K08155]
SLC18A2 (105714148): (RefSeq) synaptic vesicular amine transporter [K08155]
ARAF (105734540): A-Raf proto-oncogene serine/threonine-protein kinase [K08845; EC 2.7.11.1]
FOSB (105713077): protein FosB [K09029]
CREB5 (105713960): cyclic AMP-responsive element-binding protein 5 [K09047]
CREB3L3 (105705836): cyclic AMP-responsive element-binding protein 3 [K09048]
CREB3L1 (105717325): cyclic AMP-responsive element-binding protein 3 [K09048]
CREB3 (105724596): cyclic AMP-responsive element-binding protein 3 [K09048]
CREB3L2 (105726304): cyclic AMP-responsive element-binding protein 3 [K09048]
CREB3L4 (105733619): cyclic AMP-responsive element-binding protein 3 [K09048]
ATF6B (105706381): cyclic AMP-dependent transcription factor ATF-6 beta [K09049]
105706810: core histone macro-H2A.1 isoform X1 [K11251]
105719963: histone H2A type 2-A [K11251]
105721502: histone H2A type 1-D [K11251]
105721504: histone H2A type 1-B [K11251]
105731117: histone H2A type 3 [K11251]
110567348: histone H2A type 1-H-like [K11251]
110567865: histone H2A-Bbd type 2/3 [K11251]
110568402: histone H2A.Z-like isoform X1 [K11251]
105716839: histone H2B type W-T [K11252]
105721497: histone H2B type 1-M [K11252]
105721505: histone H2B type 1-C/E/F/G/I [K11252]
105721508: histone H2B type 1-C/E/F/G/I [K11252]
105721509: histone H2B type 1-C/E/F/G/I [K11252]
105726406: histone H2B type 1-H [K11252]
105726423: histone H2B type 1-N [K11252]
105726424: histone H2B type 1-H [K11252]
105731118: histone H2B type 3-B [K11252]
135268163: histone H2B type W-T-like [K11252]
135268168: histone H2B type F-M-like [K11252]
105721498: histone H3.1 [K11253]
105733842: histone H3.3A-like [K11253]
135269005: histone H3.3A-like [K11253]
HDAC3 (105724797): histone deacetylase 3 [K11404; EC 3.5.1.98]
HDAC8 (105705669): histone deacetylase 8 [K11405; EC 3.5.1.98]
HDAC5 (105711185): histone deacetylase 4/5 [K11406; EC 3.5.1.98]
HDAC4 (105731617): histone deacetylase 4/5 [K11406; EC 3.5.1.98]
HDAC6 (105730429): (RefSeq) histone deacetylase 6 isoform X1 [K11407; EC 3.5.1.98]
HDAC7 (105721877): histone deacetylase 7 [K11408; EC 3.5.1.98]
HDAC9 (105716132): histone deacetylase 9 [K11409; EC 3.5.1.98]
HDAC11 (105730966): histone deacetylase 11 [K11418; EC 3.5.1.98]
SLC29A1 (105714683): (RefSeq) LOW QUALITY PROTEIN: equilibrative nucleoside transporter 1 [K15014]
SLC29A3 (105722643): (RefSeq) equilibrative nucleoside transporter 3 [K15014]
SLC29A2 (105724385): (RefSeq) equilibrative nucleoside transporter 2 isoform X7 [K15014]
PPP1R1B (105717024): protein phosphatase 1 regulatory subunit 1B [K15494]
PDYN (105719298): (RefSeq) proenkephalin-B [K15840]
PKIA (105716320): cAMP-dependent protein kinase inhibitor alpha [K15985]
SHC2 (105706187): SHC-transforming protein 2 [K17447]
SHC3 (105724608): SHC-transforming protein 3 [K17448]
SHC4 (105710105): SHC-transforming protein 4 [K17449]
HDAC10 (105704870): histone deacetylase 10 [K18671; EC 3.5.1.98]

Name of this pathway: Alcoholism - Aotus nancymaae (Ma's night monkey)
KEGG pathway anan05034
Class: Human Diseases > Substance dependence
